Organism: Haloactinospora alba. Proteins placed by automatic annotation (unreviewed entries).

Sub-pathway: N-formimidoyl-L-glutamate from L-histidine
Step 1 of 3: histidine ammonia-lyase (EC 4.3.1.3). Genes: FHX37_1271 (A0A543NHZ2)
  L-histidine = trans-urocanate + NH4(+) [RHEA:21232]
Step 2 of 3: urocanate hydratase (EC 4.2.1.49). Genes: hutU (FHX37_1272, A0A543NHQ9)
  4-imidazolone-5-propanoate = trans-urocanate + H2O [RHEA:13101]
Step 3 of 3: imidazolonepropionase (EC 3.5.2.7). Genes: hutI (FHX37_1275, A0A543NHZ6)
  4-imidazolone-5-propanoate + H2O = N-formimidoyl-L-glutamate [RHEA:23660]

Pathway: L-histidine degradation into L-glutamate (amino-acid degradation) in Haloactinospora alba.
